Polypeptide chain elongation in Streptomyces broussonetiae

Class: Protein biosynthesis. Proteins placed by automatic annotation (unreviewed entries).

Other members. Genes: efp (GQF42_10040, A0A6I6N430)
